Siroheme biosynthesis in Mycolicibacterium peregrinum

Class: Porphyrin-containing compound metabolism. Proteins placed by automatic annotation (unreviewed entries).

Sub-pathway: sirohydrochlorin from precorrin-2
Step 1 of 1: precorrin-2 dehydrogenase (EC 1.3.1.76). Genes: cobA (EJD98_08090, A0A1X2BCD6)
  precorrin-2 + NAD(+) = sirohydrochlorin + NADH + 2 H(+) [RHEA:15613]
